L-tryptophan biosynthesis in Victivallis vadensis

Class: Amino-acid biosynthesis. Proteins placed by automatic annotation (unreviewed entries).

Sub-pathway: L-tryptophan from chorismate
Step 1 of 5: anthranilate synthase (EC 4.1.3.27). Genes: trpE (C8D82_1513, A0A2U1ACP5)
  chorismate + L-glutamine = anthranilate + pyruvate + L-glutamate + H(+) [RHEA:21732]
Step 2 of 5: anthranilate phosphoribosyltransferase (EC 2.4.2.18). Genes: trpD (C8D82_1515, A0A2U1ACN3)
  N-(5-phospho-beta-D-ribosyl)anthranilate + diphosphate = 5-phospho-alpha-D-ribose 1-diphosphate + anthranilate [RHEA:11768]
Step 3 of 5: phosphoribosylanthranilate isomerase (EC 5.3.1.24). Genes: trpF (C8D82_1517, A0A2U1ACQ7)
  N-(5-phospho-beta-D-ribosyl)anthranilate = 1-(2-carboxyphenylamino)-1-deoxy-D-ribulose 5-phosphate [RHEA:21540]
Step 4 of 5: indole-3-glycerol-phosphate synthase (EC 4.1.1.48). Genes: trpC (C8D82_1516, A0A2U1ACL7)
  1-(2-carboxyphenylamino)-1-deoxy-D-ribulose 5-phosphate + H(+) = (1S,2R)-1-C-(indol-3-yl)glycerol 3-phosphate + CO2 + H2O [RHEA:23476]
Step 5 of 5: tryptophan synthase (EC 4.2.1.20). Genes: trpB (C8D82_1518, A0A2U1ACT2), trpA (C8D82_1519, A0A2U1ACX3), trpB (C8D82_10120, A0A2U1BB26)
  (1S,2R)-1-C-(indol-3-yl)glycerol 3-phosphate + L-serine = D-glyceraldehyde 3-phosphate + L-tryptophan + H2O [RHEA:10532]
